# Terpenoid backbone biosynthesis - Acetivibrio saccincola
KEGG pathway hsc00900
Organism: Acetivibrio saccincola (Prokaryotes > Bacteria > Clostridia > Acetivibrio)
Genes are placed on KEGG's reference pathway by orthology. The organism may not use every step.
Class: Metabolism > Metabolism of terpenoids and polyketides

Terpenoids, also known as isoprenoids, are a large class of natural products consisting of isoprene (C5) units. There are two biosynthetic pathways, the mevalonate pathway and the non-mevalonate pathway or the MEP/DOXP pathway, for the terpenoid building blocks: isopentenyl diphosphate (IPP) and dimethylallyl diphosphate (DMAPP). The action of prenyltransferases then generates higher-order building blocks: geranyl diphosphate (GPP), farsenyl diphosphate (FPP), and geranylgeranyl diphosphate (GGPP), which are the precursors of monoterpenoids (C10), sesquiterpenoids (C15), and diterpenoids (C20), respectively. Condensation of these building blocks gives rise to the precursors of sterols (C30) and carotenoids (C40). The MEP/DOXP pathway is absent in higher animals and fungi, but in green plants the MEP/DOXP and mevalonate pathways co-exist in separate cellular compartments. The MEP/DOXP pathway, operating in the plastids, is responsible for the formation of essential oil monoterpenes and linalyl acetate, some sesquiterpenes, diterpenes, and carotenoids and phytol. The mevalonate pathway, operating in the cytosol, gives rise to triterpenes, sterols, and most sesquiterpenes.

[C5 isoprenoid biosynthesis, non-mevalonate pathway (module M00096, partly present)]
1) D-Glyceraldehyde 3-phosphate + Pyruvate <=> 1-Deoxy-D-xylulose 5-phosphate. Pyruvate + D-Glyceraldehyde 3-phosphate <=> 1-Deoxy-D-xylulose 5-phosphate + CO2 (R05636, EC 2.2.1.7). Catalysed by 1-deoxy-D-xylulose-5-phosphate synthase: dxs1 (HVS_08760).
2) 1-Deoxy-D-xylulose 5-phosphate => 2-C-Methyl-D-erythritol 4-phosphate. 2-C-Methyl-D-erythritol 4-phosphate + NADP+ <=> 1-Deoxy-D-xylulose 5-phosphate + NADPH + H+ (R05688, EC 1.1.1.267). Catalysed by 1-deoxy-D-xylulose-5-phosphate reductoisomerase: dxr (HVS_06465).
3) 2-C-Methyl-D-erythritol 4-phosphate => 4-(Cytidine 5'-diphospho)-2-C-methyl-D-erythritol. 2-C-Methyl-D-erythritol 4-phosphate + CTP <=> 4-(Cytidine 5'-diphospho)-2-C-methyl-D-erythritol + Diphosphate (R05633, EC 2.7.7.60). Catalysed by 2-C-methyl-D-erythritol 4-phosphate cytidylyltransferase: ispD (HVS_15200).
4) 4-(Cytidine 5'-diphospho)-2-C-methyl-D-erythritol => 2-Phospho-4-(cytidine 5'-diphospho)-2-C-methyl-D-erythritol. 4-(Cytidine 5'-diphospho)-2-C-methyl-D-erythritol + ATP <=> 2-Phospho-4-(cytidine 5'-diphospho)-2-C-methyl-D-erythritol + ADP (R05634, EC 2.7.1.148). Catalysed by 4-diphosphocytidyl-2-C-methyl-D-erythritol kinase: ispE (HVS_00175).
5) 2-Phospho-4-(cytidine 5'-diphospho)-2-C-methyl-D-erythritol => 2-C-Methyl-D-erythritol 2,4-cyclodiphosphate. 2-Phospho-4-(cytidine 5'-diphospho)-2-C-methyl-D-erythritol <=> 2-C-Methyl-D-erythritol 2,4-cyclodiphosphate + CMP (R05637, EC 4.6.1.12). Catalysed by 2-C-methyl-D-erythritol 2,4-cyclodiphosphate synthase: ispF (HVS_15190).
6) 2-C-Methyl-D-erythritol 2,4-cyclodiphosphate => 1-Hydroxy-2-methyl-2-butenyl 4-diphosphate. 2-C-Methyl-D-erythritol 2,4-cyclodiphosphate + 2 Reduced ferredoxin <=> 1-Hydroxy-2-methyl-2-butenyl 4-diphosphate + H2O + 2 Oxidized ferredoxin (R08689, EC 1.17.7.1). Catalysed by (E)-4-hydroxy-3-methylbut-2-enyl-diphosphate synthase: ispG (HVS_06475). Alternatively: 1-Hydroxy-2-methyl-2-butenyl 4-diphosphate + H2O + Oxidized flavodoxin <=> 2-C-Methyl-D-erythritol 2,4-cyclodiphosphate + Reduced flavodoxin (R10859, EC 1.17.7.3). Catalysed by (E)-4-hydroxy-3-methylbut-2-enyl-diphosphate synthase: ispG.
7) 1-Hydroxy-2-methyl-2-butenyl 4-diphosphate => Isopentenyl diphosphate. 1-Hydroxy-2-methyl-2-butenyl 4-diphosphate + 2 Reduced ferredoxin + 2 H+ <=> Isopentenyl diphosphate + 2 Oxidized ferredoxin + H2O (R05884, EC 1.17.7.4). Catalysed by 4-hydroxy-3-methylbut-2-en-1-yl diphosphate reductase: rpsA2 (HVS_08215).
8) Isopentenyl diphosphate <=> Dimethylallyl diphosphate. Reaction R01123. No gene is listed for this step.

[C10-C20 isoprenoid biosynthesis, bacteria (module M00364, partly present)]
1) Dimethylallyl diphosphate + Isopentenyl diphosphate => Geranyl diphosphate. Dimethylallyl diphosphate + Isopentenyl diphosphate <=> Diphosphate + Geranyl diphosphate (R01658, EC 2.5.1.1). Catalysed by geranylgeranyl diphosphate synthase, type I: HVS_05950.
2) Geranyl diphosphate + Isopentenyl diphosphate => trans,trans-Farnesyl diphosphate. Geranyl diphosphate + Isopentenyl diphosphate <=> Diphosphate + trans,trans-Farnesyl diphosphate (R02003, EC 2.5.1.10). Catalysed by geranylgeranyl diphosphate synthase, type I: HVS_05950.
3) trans,trans-Farnesyl diphosphate + Isopentenyl diphosphate => Geranylgeranyl diphosphate. trans,trans-Farnesyl diphosphate + Isopentenyl diphosphate <=> Diphosphate + Geranylgeranyl diphosphate (R02061, EC 2.5.1.29). Catalysed by geranylgeranyl diphosphate synthase, type I: HVS_05950.

[Further reactions]
  trans,trans-Farnesyl diphosphate => di-trans,poly-cis-Undecaprenyl diphosphate. trans,trans-Farnesyl diphosphate + 8 Isopentenyl diphosphate <=> di-trans,poly-cis-Undecaprenyl diphosphate + 8 Diphosphate (R06447, EC 2.5.1.31). Catalysed by undecaprenyl diphosphate synthase: uppS (HVS_06455).

[Compounds on the reference map, across all species]
Pyruvate; Acetyl-CoA; D-Glyceraldehyde 3-phosphate; Isopentenyl diphosphate; Dimethylallyl diphosphate; Acetoacetyl-CoA; Geranyl diphosphate; Geranylgeranyl diphosphate; (S)-3-Hydroxy-3-methylglutaryl-CoA; (R)-Mevalonate; trans,trans-Farnesyl diphosphate; (R)-5-Phosphomevalonate; (2E,6E)-Farnesol; (R)-5-Diphosphomevalonate; all-trans-Hexaprenyl diphosphate; cis-1,4-Polyisoprene; 2-trans,6-trans-Farnesal; all-trans-Nonaprenyl diphosphate; all-trans-Octaprenyl diphosphate; all-trans-Heptaprenyl diphosphate; Protein C-terminal S-farnesyl-L-cysteine; di-trans,poly-cis-Undecaprenyl diphosphate; Protein C-terminal S-farnesyl-L-cysteine methyl ester; Phytyl diphosphate; ditrans,polycis-Polyprenyl diphosphate; Polyprenol; 2-C-Methyl-D-erythritol 4-phosphate; 4-(Cytidine 5'-diphospho)-2-C-methyl-D-erythritol; 2-Phospho-4-(cytidine 5'-diphospho)-2-C-methyl-D-erythritol; 1-Deoxy-D-xylulose 5-phosphate; 2-C-Methyl-D-erythritol 2,4-cyclodiphosphate; 1-Hydroxy-2-methyl-2-butenyl 4-diphosphate; Isoprene; 2-cis,6-trans-Farnesyl diphosphate; all-trans-Decaprenyl diphosphate; trans,octacis-Decaprenyl diphosphate; Farnesylcysteine; 2-cis,6-cis-Farnesyl diphosphate; tritrans,heptacis-Undecaprenyl diphosphate; trans,polycis-Polyprenyl diphosphate; S-Farnesyl protein; trans,trans-Farnesyl phosphate; Isopentenyl phosphate; (R)-Mevalonate 3-phosphate; (R)-Mevalonate 3,5-bisphosphate; trans-Anhydromevalonate 5-phosphate

[Related pathways]
  Glycolysis / Gluconeogenesis; Ubiquinone and other terpenoid-quinone biosynthesis; Cysteine and methionine metabolism
